Organism: Mus musculus (translated from human by orthology)
Evidence: text mining, prediction, high-throughput screens or automatic expansion of pathway diagrams; not curated as such by hand

Text-mined or predicted regulation:
Transcription factors without a cited paper, each regulates transcription of [this gene product]: Ctcf, Gata2 [ENCODE-proximal, PAZAR, DoRothEA confidence D]; Esr1, Fos, Foxa1, Foxp1, Gata3, Spi1, Stat1, Tal1, Tfap2c [PAZAR, DoRothEA confidence D]; Ets1 [ARACNe-GTEx, PAZAR, DoRothEA confidence D]; Jun, Rad21, Yy1 [ENCODE-proximal]; Otx2, Pax6 [ReMap, DoRothEA confidence D]

Target: Ddx47
Identifier: Q9CWX9
Protein name: Probable ATP-dependent RNA helicase DDX47